# Purine metabolism - Nocardioides anomalus
KEGG pathway nano00230
Organism: Nocardioides anomalus (Prokaryotes > Bacteria > Actinomycetota > Nocardioides)
The steps and any description are KEGG's general ones. This genome's genes are matched to them by orthology.
Only part of this genome's gene assignments is listed here.
Class: Metabolism > Nucleotide metabolism

Adenine ribonucleotide degradation, AMP => Urate (module M00958, complete in this genome):
(1) AMP => IMP. Reaction R00181.
(2) IMP => Inosine. IMP + H2O <=> Inosine + Orthophosphate (R01126, EC 3.1.3.5). Catalysed by 5'-nucleotidase: G5V58_11485, G5V58_13205; 5'-nucleotidase: G5V58_08500.
(3) From the substrate of step 1: AMP => Adenosine. AMP + H2O <=> Adenosine + Orthophosphate (R00183, EC 3.1.3.5). Catalysed by 5'-nucleotidase: G5V58_11485, G5V58_13205; 5'-nucleotidase: G5V58_08500.
(4) Adenosine => Inosine. Adenosine + H2O <=> Inosine + Ammonia (R01560, EC 3.5.4.4). Catalysed by adenosine deaminase: G5V58_00120, G5V58_16230; purine-nucleoside/S-methyl-5'-thioadenosine phosphorylase / adenosine deaminase: G5V58_07210.
(5) Inosine <=> Hypoxanthine. Inosine + Orthophosphate <=> Hypoxanthine + alpha-D-Ribose 1-phosphate (R01863, EC 2.4.2.1). Catalysed by purine-nucleoside phosphorylase: G5V58_16125; purine-nucleoside phosphorylase: deoD (G5V58_15210); purine-nucleoside/S-methyl-5'-thioadenosine phosphorylase / adenosine deaminase: G5V58_07210.
(6) Hypoxanthine => Xanthine. Hypoxanthine + NAD+ + H2O <=> Xanthine + NADH + H+ (R01768, EC 1.17.1.4). Catalysed by xanthine dehydrogenase YagR molybdenum-binding subunit: G5V58_08495; xanthine dehydrogenase YagS FAD-binding subunit: G5V58_08490; xanthine dehydrogenase small subunit: G5V58_13140; xanthine dehydrogenase large subunit: G5V58_13135.
(7) Xanthine => Urate. Xanthine + NAD+ + H2O <=> Urate + NADH + H+ (R02103, EC 1.17.1.4). Catalysed by xanthine dehydrogenase YagR molybdenum-binding subunit: G5V58_08495; xanthine dehydrogenase YagS FAD-binding subunit: G5V58_08490; xanthine dehydrogenase small subunit: G5V58_13140; xanthine dehydrogenase large subunit: G5V58_13135.

Guanine ribonucleotide biosynthesis, IMP => GDP,GTP (module M00050, complete in this genome):
(1) IMP => Xanthosine 5'-phosphate. IMP + NAD+ + H2O <=> Xanthosine 5'-phosphate + NADH + H+ (R01130, EC 1.1.1.205). Catalysed by IMP dehydrogenase: guaB (G5V58_02660), G5V58_02665.
(2) Xanthosine 5'-phosphate => GMP. ATP + Xanthosine 5'-phosphate + Ammonia <=> AMP + Diphosphate + GMP (R01230, EC 6.3.5.2). Catalysed by GMP synthase (glutamine-hydrolysing): guaA (G5V58_02865), G5V58_13815, G5V58_22140. Alternatively: ATP + Xanthosine 5'-phosphate + L-Glutamine + H2O <=> AMP + Diphosphate + GMP + L-Glutamate (R01231, EC 6.3.5.2). Catalysed by GMP synthase (glutamine-hydrolysing): guaA, G5V58_13815, G5V58_22140.
(3) GMP <=> GDP. ATP + GMP <=> ADP + GDP (R00332, EC 2.7.4.8). Catalysed by guanylate kinase: gmk (G5V58_12505).
(4) GDP <=> GTP. ATP + GDP <=> ADP + GTP (R00330, EC 2.7.4.6). Catalysed by nucleoside-diphosphate kinase: ndk (G5V58_04930).

Adenine ribonucleotide biosynthesis, IMP => ADP,ATP (module M00049, complete in this genome):
(1) IMP => N6-(1,2-Dicarboxyethyl)-AMP. GTP + IMP + L-Aspartate <=> GDP + Orthophosphate + N6-(1,2-Dicarboxyethyl)-AMP (R01135, EC 6.3.4.4). Catalysed by adenylosuccinate synthase: G5V58_20430.
(2) N6-(1,2-Dicarboxyethyl)-AMP => AMP. N6-(1,2-Dicarboxyethyl)-AMP <=> Fumarate + AMP (R01083, EC 4.3.2.2). Catalysed by adenylosuccinate lyase: G5V58_20410.
(3) AMP <=> ADP. ATP + AMP <=> 2 ADP (R00127, EC 2.7.4.3). Catalysed by adenylate kinase: G5V58_02160.
(4) ADP <=> ATP. ATP + NDP <=> ADP + Nucleoside triphosphate (R00331, EC 2.7.4.6). Catalysed by nucleoside-diphosphate kinase: ndk.

Guanine ribonucleotide degradation, GMP => Urate (module M00959, complete in this genome):
(1) GMP => Guanosine. GMP + H2O <=> Guanosine + Orthophosphate (R01227, EC 3.1.3.5). Catalysed by 5'-nucleotidase: G5V58_11485, G5V58_13205; 5'-nucleotidase: G5V58_08500.
(2) Guanosine <=> Guanine. Guanosine + Orthophosphate <=> Guanine + alpha-D-Ribose 1-phosphate (R02147, EC 2.4.2.1). Catalysed by purine-nucleoside phosphorylase: G5V58_16125; purine-nucleoside phosphorylase: deoD; purine-nucleoside/S-methyl-5'-thioadenosine phosphorylase / adenosine deaminase: G5V58_07210.
(3) Guanine => Xanthine. Guanine + H2O <=> Xanthine + Ammonia (R01676, EC 3.5.4.3). Catalysed by guanine deaminase: G5V58_13125.
(4) Xanthine => Urate. Reaction R02103 (G5V58_08495, G5V58_08490, G5V58_13140, G5V58_13135), as in step 7 of module M00958.

De novo purine biosynthesis, PRPP + glutamine => IMP (module M00048, partly present):
(1) 5-Phospho-alpha-D-ribose 1-diphosphate + L-Glutamine => 5-Phosphoribosylamine. 5-Phosphoribosylamine + Diphosphate + L-Glutamate <=> L-Glutamine + 5-Phospho-alpha-D-ribose 1-diphosphate + H2O (R01072, EC 2.4.2.14). Catalysed by amidophosphoribosyltransferase: G5V58_24905.
(2) 5-Phosphoribosylamine => 5'-Phosphoribosylglycinamide. ATP + 5-Phosphoribosylamine + Glycine <=> ADP + Orthophosphate + 5'-Phosphoribosylglycinamide (R04144, EC 6.3.4.13). Catalysed by phosphoribosylamine---glycine ligase: purD (G5V58_20425).
(3) 5'-Phosphoribosylglycinamide => 5'-Phosphoribosyl-N-formylglycinamide. Reaction R04325 or R06974.
(4) 5'-Phosphoribosyl-N-formylglycinamide => 2-(Formamido)-N1-(5'-phosphoribosyl)acetamidine. ATP + 5'-Phosphoribosyl-N-formylglycinamide + L-Glutamine + H2O <=> ADP + Orthophosphate + 2-(Formamido)-N1-(5'-phosphoribosyl)acetamidine + L-Glutamate (R04463, EC 6.3.5.3). Catalysed by phosphoribosylformylglycinamidine synthase subunit PurS: purS (G5V58_24780); phosphoribosylformylglycinamidine synthase subunit PurQ / glutaminase: purQ (G5V58_24785); phosphoribosylformylglycinamidine synthase subunit PurL: purL (G5V58_24820).
(5) 2-(Formamido)-N1-(5'-phosphoribosyl)acetamidine => Aminoimidazole ribotide. ATP + 2-(Formamido)-N1-(5'-phosphoribosyl)acetamidine <=> ADP + Orthophosphate + Aminoimidazole ribotide (R04208, EC 6.3.3.1). Catalysed by phosphoribosylformylglycinamidine cyclo-ligase: G5V58_24910.
(6) Aminoimidazole ribotide => 5-Carboxyamino-1-(5-phospho-D-ribosyl)imidazole. ATP + Aminoimidazole ribotide + HCO3- <=> ADP + Orthophosphate + 5-Carboxyamino-1-(5-phospho-D-ribosyl)imidazole (R07404, EC 6.3.4.18). Catalysed by 5-(carboxyamino)imidazole ribonucleotide synthase: G5V58_15970.
(7) 5-Carboxyamino-1-(5-phospho-D-ribosyl)imidazole <=> 1-(5-Phospho-D-ribosyl)-5-amino-4-imidazolecarboxylate (R07405, EC 5.4.99.18). Catalysed by 5-(carboxyamino)imidazole ribonucleotide mutase: purE (G5V58_15965).
(8) 1-(5-Phospho-D-ribosyl)-5-amino-4-imidazolecarboxylate <=> 1-(5'-Phosphoribosyl)-5-amino-4-(N-succinocarboxamide)-imidazole. ATP + 1-(5-Phospho-D-ribosyl)-5-amino-4-imidazolecarboxylate + L-Aspartate <=> ADP + Orthophosphate + 1-(5'-Phosphoribosyl)-5-amino-4-(N-succinocarboxamide)-imidazole (R04591, EC 6.3.2.6). Catalysed by phosphoribosylaminoimidazole-succinocarboxamide synthase: G5V58_24740.
(9) 1-(5'-Phosphoribosyl)-5-amino-4-(N-succinocarboxamide)-imidazole <=> 1-(5'-Phosphoribosyl)-5-amino-4-imidazolecarboxamide. 1-(5'-Phosphoribosyl)-5-amino-4-(N-succinocarboxamide)-imidazole <=> Fumarate + 1-(5'-Phosphoribosyl)-5-amino-4-imidazolecarboxamide (R04559, EC 4.3.2.2). Catalysed by adenylosuccinate lyase: G5V58_20410.
(10) 1-(5'-Phosphoribosyl)-5-amino-4-imidazolecarboxamide => 1-(5'-Phosphoribosyl)-5-formamido-4-imidazolecarboxamide. 10-Formyltetrahydrofolate + 1-(5'-Phosphoribosyl)-5-amino-4-imidazolecarboxamide <=> Tetrahydrofolate + 1-(5'-Phosphoribosyl)-5-formamido-4-imidazolecarboxamide (R04560, EC 2.1.2.3). Catalysed by phosphoribosylaminoimidazolecarboxamide formyltransferase / IMP cyclohydrolase: purH (G5V58_16455).
(11) 1-(5'-Phosphoribosyl)-5-formamido-4-imidazolecarboxamide <=> IMP. IMP + H2O <=> 1-(5'-Phosphoribosyl)-5-formamido-4-imidazolecarboxamide (R01127, EC 3.5.4.10). Catalysed by phosphoribosylaminoimidazolecarboxamide formyltransferase / IMP cyclohydrolase: purH.

Deoxyribonucleotide biosynthesis, ADP/GDP/CDP/UDP => dATP/dGTP/dCTP/dUTP (module M00053, partly present):
(1) ADP => dADP. dADP + Thioredoxin disulfide + H2O <=> Thioredoxin + ADP (R02017, EC 1.17.4.1). Catalysed by ribonucleoside-diphosphate reductase alpha chain: G5V58_01010.
(2) dADP <=> dATP. ATP + dADP <=> ADP + dATP (R01137, EC 2.7.4.6). Catalysed by nucleoside-diphosphate kinase: ndk.
(3) New starting compound: GDP => dGDP. dGDP + Thioredoxin disulfide + H2O <=> GDP + Thioredoxin (R02019, EC 1.17.4.1). Catalysed by ribonucleoside-diphosphate reductase alpha chain: G5V58_01010.
(4) dGDP <=> dGTP. ATP + dGDP <=> ADP + dGTP (R01857, EC 2.7.4.6). Catalysed by nucleoside-diphosphate kinase: ndk.
(5) New starting compound: CDP => dCDP. dCDP + Thioredoxin disulfide + H2O <=> Thioredoxin + CDP (R02024, EC 1.17.4.1). Catalysed by ribonucleoside-diphosphate reductase alpha chain: G5V58_01010.
(6) dCDP => dCTP. ATP + dCDP <=> ADP + dCTP (R02326, EC 2.7.4.6). Catalysed by nucleoside-diphosphate kinase: ndk.
(7) New starting compound: UDP => dUDP. dUDP + Thioredoxin disulfide + H2O <=> Thioredoxin + UDP (R02018, EC 1.17.4.1). Catalysed by ribonucleoside-diphosphate reductase alpha chain: G5V58_01010.
(8) dUDP => dUTP. ATP + dUDP <=> ADP + dUTP (R02331, EC 2.7.4.6). Catalysed by nucleoside-diphosphate kinase: ndk.

Purine degradation, xanthine => urea (module M00546, partly present):
(1) Xanthine => Urate. Reaction R02103 (G5V58_08495, G5V58_08490, G5V58_13140, G5V58_13135), as in step 7 of module M00958.
(2) Urate => 5-Hydroxyisourate. Urate + Oxygen + H2O <=> 5-Hydroxyisourate + Hydrogen peroxide (R02106, EC 1.7.3.3). Catalysed by urate oxidase: pucL (G5V58_13160).
(3) 5-Hydroxyisourate => 5-Hydroxy-2-oxo-4-ureido-2,5-dihydro-1H-imidazole-5-carboxylate. 5-Hydroxyisourate + H2O <=> 5-Hydroxy-2-oxo-4-ureido-2,5-dihydro-1H-imidazole-5-carboxylate (R06601, EC 3.5.2.17). Catalysed by 5-hydroxyisourate hydrolase: uraH (G5V58_13155).
(4) 5-Hydroxy-2-oxo-4-ureido-2,5-dihydro-1H-imidazole-5-carboxylate => (S)-Allantoin. Reaction R06604.
(5) (S)-Allantoin <=> Allantoate. (S)-Allantoin + H2O <=> Allantoate (R02425, EC 3.5.2.5). Catalysed by allantoinase: allB (G5V58_13150).
(6) Allantoate <=> Urea. Reaction R02422.

Further reactions:
- D-Ribose 5-phosphate => 5-Phospho-alpha-D-ribose 1-diphosphate. ATP + D-Ribose 5-phosphate <=> AMP + 5-Phospho-alpha-D-ribose 1-diphosphate (R01049, EC 2.7.6.1). Catalysed by ribose-phosphate pyrophosphokinase: G5V58_03465, G5V58_17990.
- 1-(5'-Phosphoribosyl)-5-amino-4-imidazolecarboxamide <=> 5-Amino-4-imidazolecarboxyamide. 1-(5'-Phosphoribosyl)-5-amino-4-imidazolecarboxamide + Diphosphate <=> 5-Amino-4-imidazolecarboxyamide + 5-Phospho-alpha-D-ribose 1-diphosphate (R04378, EC 2.4.2.7). Catalysed by adenine phosphoribosyltransferase: G5V58_12790.
- Adenine => Hypoxanthine. Adenine + H2O <=> Hypoxanthine + Ammonia (R01244, EC 3.5.4.2). Catalysed by adenine deaminase: G5V58_15445.
- Hypoxanthine => IMP. IMP + Diphosphate <=> Hypoxanthine + 5-Phospho-alpha-D-ribose 1-diphosphate (R01132, EC 2.4.2.8). Catalysed by hypoxanthine phosphoribosyltransferase: hpt (G5V58_20385).
- Adenine <=> Deoxyadenosine. Deoxyadenosine + Orthophosphate <=> Adenine + 2-Deoxy-D-ribose 1-phosphate (R02557, EC 2.4.2.1). Catalysed by purine-nucleoside phosphorylase: G5V58_16125; purine-nucleoside phosphorylase: deoD.
- dAMP <=> dADP. ATP + dAMP <=> ADP + dADP (R01547, EC 2.7.4.3). Catalysed by adenylate kinase: G5V58_02160.
- dAMP <=> Deoxyadenosine. dAMP + H2O <=> Deoxyadenosine + Orthophosphate (R02088, EC 3.1.3.5). Catalysed by 5'-nucleotidase: G5V58_11485, G5V58_13205; 5'-nucleotidase: G5V58_08500.
- Deoxyadenosine => Deoxyinosine. Deoxyadenosine + H2O <=> Deoxyinosine + Ammonia (R02556, EC 3.5.4.4). Catalysed by adenosine deaminase: G5V58_00120, G5V58_16230.
- Deoxyinosine <=> Hypoxanthine. Deoxyinosine + Orthophosphate <=> Hypoxanthine + 2-Deoxy-D-ribose 1-phosphate (R02748, EC 2.4.2.1). Catalysed by purine-nucleoside phosphorylase: G5V58_16125; purine-nucleoside phosphorylase: deoD.
- AMP <=> Adenine. AMP + Diphosphate <=> Adenine + 5-Phospho-alpha-D-ribose 1-diphosphate (R00190, EC 2.4.2.7). Catalysed by adenine phosphoribosyltransferase: G5V58_12790.
- Adenosine <=> AMP. ATP + Adenosine <=> ADP + AMP (R00185, EC 2.7.1.20). Catalysed by adenosine kinase: G5V58_06695.
- Adenosine <=> Adenine. Adenosine + Orthophosphate <=> Adenine + alpha-D-Ribose 1-phosphate (R01561, EC 2.4.2.1). Catalysed by purine-nucleoside phosphorylase: G5V58_16125; purine-nucleoside phosphorylase: deoD; purine-nucleoside/S-methyl-5'-thioadenosine phosphorylase / adenosine deaminase: G5V58_07210.
- Xanthine => Xanthosine 5'-phosphate. Xanthosine 5'-phosphate + Diphosphate <=> Xanthine + 5-Phospho-alpha-D-ribose 1-diphosphate (R02142, EC 2.4.2.8). Catalysed by hypoxanthine phosphoribosyltransferase: hpt.
- Xanthosine 5'-phosphate => Xanthosine. Xanthosine 5'-phosphate + H2O <=> Xanthosine + Orthophosphate (R02719, EC 3.1.3.5). Catalysed by 5'-nucleotidase: G5V58_11485, G5V58_13205; 5'-nucleotidase: G5V58_08500.
- Xanthosine <=> Xanthine. Xanthosine + Orthophosphate <=> Xanthine + alpha-D-Ribose 1-phosphate (R02297, EC 2.4.2.1). Catalysed by purine-nucleoside phosphorylase: G5V58_16125; purine-nucleoside phosphorylase: deoD.
- (S)-Ureidoglycine => (S)-Ureidoglycolate. (S)-Ureidoglycine + H2O <=> (S)-Ureidoglycolate + Ammonia (R05554, EC 3.5.3.26). Catalysed by (S)-ureidoglycine aminohydrolase: G5V58_13145.
- Urea => HCO3- + Ammonia. Urea + 2 H2O <=> HCO3- + 2 Ammonia (R13420, EC 3.5.1.5). Catalysed by urease subunit alpha: G5V58_11045; urease subunit gamma/beta: G5V58_11050.
- Carbamoyl phosphate => HCO3- + Ammonia. ATP + Ammonia + HCO3- <=> ADP + Carbamoyl phosphate + H2O (R00150, EC 2.7.2.2). Catalysed by carbamate kinase: G5V58_15300.
- ADP => P1,P4-Bis(5'-adenosyl)tetraphosphate. ADP + ATP <=> Orthophosphate + P1,P4-Bis(5'-adenosyl)tetraphosphate (R00126, EC 2.7.7.53). Catalysed by ATP adenylyltransferase: G5V58_12880.
- ATP => 3',5'-Cyclic AMP. ATP <=> 3',5'-Cyclic AMP + Diphosphate (R00089, EC 4.6.1.1). Catalysed by adenylate cyclase: G5V58_15975, G5V58_21590, G5V58_23520.
- 3',5'-Cyclic AMP => AMP. 3',5'-Cyclic AMP + H2O <=> AMP (R00191, EC 3.1.4.53). Catalysed by 3',5'-cyclic-AMP phosphodiesterase: G5V58_02590, G5V58_25525.
- GMP => IMP. IMP + Ammonia + NADP+ <=> GMP + NADPH + H+ (R01134, EC 1.7.1.7). Catalysed by GMP reductase: G5V58_10740.
- Guanine => GMP. GMP + Diphosphate <=> Guanine + 5-Phospho-alpha-D-ribose 1-diphosphate (R01229, EC 2.4.2.8). Catalysed by hypoxanthine phosphoribosyltransferase: hpt.
- dGTP => dGMP. dGTP + H2O <=> dGMP + Diphosphate (R01855, EC 3.6.1.-). Catalysed by XTP/dITP diphosphohydrolase: rdgB (G5V58_03530).
- dGMP <=> Deoxyguanosine. dGMP + H2O <=> Deoxyguanosine + Orthophosphate (R01968, EC 3.1.3.5). Catalysed by 5'-nucleotidase: G5V58_11485, G5V58_13205; 5'-nucleotidase: G5V58_08500.
- dGMP <=> dGDP. ATP + dGMP <=> ADP + dGDP (R02090, EC 2.7.4.8). Catalysed by guanylate kinase: gmk.
- N6-Succino-2-amino-2'-deoxyadenylate => dZMP. N6-Succino-2-amino-2'-deoxyadenylate <=> dZMP + Fumarate (R12851, EC 4.3.2.2). Catalysed by adenylosuccinate lyase: G5V58_20410.
- dZMP => dZDP. dZMP + ATP <=> dZDP + ADP (R12852, EC 2.7.4.8). Catalysed by guanylate kinase: gmk.
- dZDP => dZTP. dZDP + ATP <=> dZTP + ADP (R12853, EC 2.7.4.6). Catalysed by nucleoside-diphosphate kinase: ndk.
- Deoxyguanosine <=> Guanine. Deoxyguanosine + Orthophosphate <=> Guanine + 2-Deoxy-D-ribose 1-phosphate (R01969, EC 2.4.2.1). Catalysed by purine-nucleoside phosphorylase: G5V58_16125; purine-nucleoside phosphorylase: deoD.
- dGTP => Deoxyguanosine. dGTP + H2O <=> Deoxyguanosine + Triphosphate (R01856, EC 3.1.5.1). Catalysed by dGTPase: G5V58_08190.
- GTP => Guanosine 3'-diphosphate 5'-triphosphate. ATP + GTP <=> AMP + Guanosine 3'-diphosphate 5'-triphosphate (R00429, EC 2.7.6.5). Catalysed by GTP diphosphokinase / guanosine-3',5'-bis(diphosphate) 3'-diphosphatase: G5V58_12785.
- Guanosine 3'-diphosphate 5'-triphosphate <=> Guanosine 3',5'-bis(diphosphate). Guanosine 3'-diphosphate 5'-triphosphate + H2O <=> Guanosine 3',5'-bis(diphosphate) + Orthophosphate (R03409, EC 3.6.1.11, 3.6.1.40). Catalysed by exopolyphosphatase / guanosine-5'-triphosphate,3'-diphosphate pyrophosphatase: G5V58_17775, G5V58_20070.
- Guanosine 3',5'-bis(diphosphate) <=> GDP. Guanosine 3',5'-bis(diphosphate) + H2O <=> GDP + Diphosphate (R00336, EC 3.1.7.2). Catalysed by GTP diphosphokinase / guanosine-3',5'-bis(diphosphate) 3'-diphosphatase: G5V58_12785.
- GTP => 3',5'-Cyclic GMP. GTP <=> 3',5'-Cyclic GMP + Diphosphate (R00434, EC 4.6.1.1). Catalysed by adenylate cyclase: G5V58_15975, G5V58_21590, G5V58_23520.
- IDP <=> ITP. ATP + IDP <=> ADP + ITP (R00722, EC 2.7.4.6). Catalysed by nucleoside-diphosphate kinase: ndk.
- ITP => IMP. ITP + H2O <=> IMP + Diphosphate (R00720, EC 3.6.1.66). Catalysed by XTP/dITP diphosphohydrolase: rdgB.
- ADP-ribose => D-Ribose 5-phosphate. ADP-ribose + H2O <=> AMP + D-Ribose 5-phosphate (R01054, EC 3.6.1.13, 3.6.1.-). Catalysed by ADP-ribose diphosphatase: G5V58_05585, G5V58_10975.
- alpha-D-Ribose 1-phosphate <=> D-Ribose 5-phosphate (R01057, EC 5.4.2.2). Catalysed by phosphoglucomutase: G5V58_24040.
- XTP => Xanthosine 5'-phosphate. XTP + H2O <=> Xanthosine 5'-phosphate + Diphosphate (R02720, EC 3.6.1.66). Catalysed by XTP/dITP diphosphohydrolase: rdgB.
- dIDP <=> dITP. ATP + dIDP <=> ADP + dITP (R03530, EC 2.7.4.6). Catalysed by nucleoside-diphosphate kinase: ndk.
- dITP => 2'-Deoxyinosine 5'-phosphate. dITP + H2O <=> 2'-Deoxyinosine 5'-phosphate + Diphosphate (R03531, EC 3.6.1.66). Catalysed by XTP/dITP diphosphohydrolase: rdgB.
- 2',3'-Cyclic AMP => 3'-AMP. 2',3'-Cyclic AMP + H2O <=> 3'-AMP (R03537, EC 3.1.4.16). Catalysed by 2',3'-cyclic-nucleotide 2'-phosphodiesterase / 3'-nucleotidase: G5V58_03385.
- 3'-AMP => Adenosine. 3'-AMP + H2O <=> Adenosine + Orthophosphate (R01562, EC 3.1.3.6). Catalysed by 2',3'-cyclic-nucleotide 2'-phosphodiesterase / 3'-nucleotidase: G5V58_03385.
- 2',3'-Cyclic GMP => Guanosine 3'-phosphate. 2',3'-Cyclic GMP + H2O <=> Guanosine 3'-phosphate (R05135, EC 3.1.4.16). Catalysed by 2',3'-cyclic-nucleotide 2'-phosphodiesterase / 3'-nucleotidase: G5V58_03385.
- Guanosine 3'-phosphate => Guanosine. Guanosine 3'-phosphate + H2O <=> Guanosine + Orthophosphate (R02148, EC 3.1.3.6). Catalysed by 2',3'-cyclic-nucleotide 2'-phosphodiesterase / 3'-nucleotidase: G5V58_03385.
- Sulfate => Adenylyl sulfate. ATP + Sulfate <=> Diphosphate + Adenylyl sulfate (R00529, EC 2.7.7.4). Catalysed by sulfate adenylyltransferase subunit 1: cysN (G5V58_19505); sulfate adenylyltransferase subunit 2: cysD (G5V58_19500); sulfate adenylyltransferase: cysC (G5V58_19485).
- Adenylyl sulfate => P1,P4-Bis(5'-adenosyl)tetraphosphate. Adenylyl sulfate + ATP <=> Sulfate + P1,P4-Bis(5'-adenosyl)tetraphosphate (R01618, EC 2.7.7.53). Catalysed by ATP adenylyltransferase: G5V58_12880.

Modules complete in this genome:
- Adenine ribonucleotide biosynthesis, IMP => ADP,ATP (M00049)
- Guanine ribonucleotide biosynthesis, IMP => GDP,GTP (M00050)
- PRPP biosynthesis, ribose-5P => PRPP (M00005)
- Guanine ribonucleotide degradation, GMP => Urate (M00959)
- Adenine ribonucleotide degradation, AMP => Urate (M00958)
